Organism: Oryza sativa Indica Group
Source: PlantRegMap (part 7 of 8)
Method: promoter scan with the factor's binding motif, no further support

Genes with the motif in their promoter, continued:
BGIOSGA029332, BGIOSGA029340, BGIOSGA029341, BGIOSGA029342, BGIOSGA029345, BGIOSGA029347, BGIOSGA029348, BGIOSGA029350, BGIOSGA029351, BGIOSGA029353, BGIOSGA029355, BGIOSGA029356, BGIOSGA029359, BGIOSGA029361, BGIOSGA029362, BGIOSGA029367, BGIOSGA029368, BGIOSGA029370, BGIOSGA029371, BGIOSGA029372, BGIOSGA029373, BGIOSGA029374, BGIOSGA029378, BGIOSGA029379, BGIOSGA029380,
BGIOSGA029381, BGIOSGA029383, BGIOSGA029384, BGIOSGA029385, BGIOSGA029389, BGIOSGA029390, BGIOSGA029392, BGIOSGA029395, BGIOSGA029396, BGIOSGA029397, BGIOSGA029398, BGIOSGA029400, BGIOSGA029401, BGIOSGA029403, BGIOSGA029405, BGIOSGA029406, BGIOSGA029407, BGIOSGA029410, BGIOSGA029411, BGIOSGA029412, BGIOSGA029414, BGIOSGA029419, BGIOSGA029420, BGIOSGA029422, BGIOSGA029424,
BGIOSGA029426, BGIOSGA029427, BGIOSGA029431, BGIOSGA029432, BGIOSGA029434, BGIOSGA029436, BGIOSGA029437, BGIOSGA029439, BGIOSGA029440, BGIOSGA029441, BGIOSGA029442, BGIOSGA029443, BGIOSGA029444, BGIOSGA029450, BGIOSGA029453, BGIOSGA029454, BGIOSGA029458, BGIOSGA029459, BGIOSGA029461, BGIOSGA029463, BGIOSGA029466, BGIOSGA029470, BGIOSGA029472, BGIOSGA029473, BGIOSGA029475,
BGIOSGA029476, BGIOSGA029478, BGIOSGA029479, BGIOSGA029480, BGIOSGA029484, BGIOSGA029486, BGIOSGA029487, BGIOSGA029488, BGIOSGA029490, BGIOSGA029491, BGIOSGA029493, BGIOSGA029494, BGIOSGA029495, BGIOSGA029496, BGIOSGA029497, BGIOSGA029499, BGIOSGA029500, BGIOSGA029503, BGIOSGA029504, BGIOSGA029505, BGIOSGA029507, BGIOSGA029513, BGIOSGA029514, BGIOSGA029515, BGIOSGA029517,
BGIOSGA029518, BGIOSGA029519, BGIOSGA029520, BGIOSGA029521, BGIOSGA029524, BGIOSGA029525, BGIOSGA029527, BGIOSGA029528, BGIOSGA029530, BGIOSGA029532, BGIOSGA029534, BGIOSGA029535, BGIOSGA029536, BGIOSGA029537, BGIOSGA029538, BGIOSGA029539, BGIOSGA029540, BGIOSGA029541, BGIOSGA029542, BGIOSGA029548, BGIOSGA029549, BGIOSGA029551, BGIOSGA029553, BGIOSGA029555, BGIOSGA029559,
BGIOSGA029562, BGIOSGA029563, BGIOSGA029564, BGIOSGA029565, BGIOSGA029566, BGIOSGA029567, BGIOSGA029571, BGIOSGA029573, BGIOSGA029575, BGIOSGA029577, BGIOSGA029581, BGIOSGA029582, BGIOSGA029583, BGIOSGA029584, BGIOSGA029587, BGIOSGA029589, BGIOSGA029591, BGIOSGA029592, BGIOSGA029598, BGIOSGA029605, BGIOSGA029606, BGIOSGA029607, BGIOSGA029608, BGIOSGA029609, BGIOSGA029611,
BGIOSGA029613, BGIOSGA029618, BGIOSGA029619, BGIOSGA029622, BGIOSGA029623, BGIOSGA029627, BGIOSGA029628, BGIOSGA029630, BGIOSGA029631, BGIOSGA029634, BGIOSGA029640, BGIOSGA029643, BGIOSGA029644, BGIOSGA029646, BGIOSGA029648, BGIOSGA029657, BGIOSGA029658, BGIOSGA029659, BGIOSGA029665, BGIOSGA029666, BGIOSGA029672, BGIOSGA029673, BGIOSGA029674, BGIOSGA029676, BGIOSGA029678,
BGIOSGA029679, BGIOSGA029680, BGIOSGA029685, BGIOSGA029689, BGIOSGA029690, BGIOSGA029691, BGIOSGA029693, BGIOSGA029694, BGIOSGA029695, BGIOSGA029696, BGIOSGA029697, BGIOSGA029699, BGIOSGA029701, BGIOSGA029703, BGIOSGA029706, BGIOSGA029710, BGIOSGA029713, BGIOSGA029714, BGIOSGA029715, BGIOSGA029720, BGIOSGA029726, BGIOSGA029727, BGIOSGA029731, BGIOSGA029733, BGIOSGA029734,
BGIOSGA029742, BGIOSGA029744, BGIOSGA029745, BGIOSGA029748, BGIOSGA029749, BGIOSGA029753, BGIOSGA029755, BGIOSGA029757, BGIOSGA029759, BGIOSGA029760, BGIOSGA029761, BGIOSGA029764, BGIOSGA029765, BGIOSGA029766, BGIOSGA029767, BGIOSGA029768, BGIOSGA029770, BGIOSGA029773, BGIOSGA029774, BGIOSGA029775, BGIOSGA029776, BGIOSGA029777, BGIOSGA029778, BGIOSGA029779, BGIOSGA029780,
BGIOSGA029789, BGIOSGA029792, BGIOSGA029793, BGIOSGA029797, BGIOSGA029798, BGIOSGA029801, BGIOSGA029803, BGIOSGA029805, BGIOSGA029806, BGIOSGA029811, BGIOSGA029813, BGIOSGA029816, BGIOSGA029819, BGIOSGA029821, BGIOSGA029822, BGIOSGA029824, BGIOSGA029825, BGIOSGA029830, BGIOSGA029831, BGIOSGA029840, BGIOSGA029842, BGIOSGA029845, BGIOSGA029852, BGIOSGA029853, BGIOSGA029854,
BGIOSGA029855, BGIOSGA029858, BGIOSGA029865, BGIOSGA029867, BGIOSGA029868, BGIOSGA029869, BGIOSGA029870, BGIOSGA029871, BGIOSGA029872, BGIOSGA029874, BGIOSGA029876, BGIOSGA029877, BGIOSGA029878, BGIOSGA029880, BGIOSGA029881, BGIOSGA029883, BGIOSGA029884, BGIOSGA029902, BGIOSGA029904, BGIOSGA029906, BGIOSGA029919, BGIOSGA029922, BGIOSGA029930, BGIOSGA029934, BGIOSGA029939,
BGIOSGA029940, BGIOSGA029942, BGIOSGA029943, BGIOSGA029945, BGIOSGA029957, BGIOSGA029961, BGIOSGA029973, BGIOSGA029975, BGIOSGA029977, BGIOSGA029980, BGIOSGA029981, BGIOSGA029983, BGIOSGA029984, BGIOSGA029985, BGIOSGA029990, BGIOSGA029994, BGIOSGA029995, BGIOSGA029998, BGIOSGA029999, BGIOSGA030000, BGIOSGA030001, BGIOSGA030005, BGIOSGA030007, BGIOSGA030011, BGIOSGA030012,
BGIOSGA030014, BGIOSGA030016, BGIOSGA030017, BGIOSGA030020, BGIOSGA030024, BGIOSGA030025, BGIOSGA030028, BGIOSGA030032, BGIOSGA030036, BGIOSGA030037, BGIOSGA030041, BGIOSGA030042, BGIOSGA030047, BGIOSGA030050, BGIOSGA030055, BGIOSGA030056, BGIOSGA030063, BGIOSGA030064, BGIOSGA030067, BGIOSGA030070, BGIOSGA030071, BGIOSGA030072, BGIOSGA030074, BGIOSGA030078, BGIOSGA030083,
BGIOSGA030089, BGIOSGA030090, BGIOSGA030094, BGIOSGA030100, BGIOSGA030106, BGIOSGA030111, BGIOSGA030119, BGIOSGA030120, BGIOSGA030121, BGIOSGA030125, BGIOSGA030126, BGIOSGA030129, BGIOSGA030131, BGIOSGA030132, BGIOSGA030133, BGIOSGA030139, BGIOSGA030140, BGIOSGA030146, BGIOSGA030149, BGIOSGA030155, BGIOSGA030159, BGIOSGA030163, BGIOSGA030167, BGIOSGA030169, BGIOSGA030172,
BGIOSGA030173, BGIOSGA030174, BGIOSGA030177, BGIOSGA030182, BGIOSGA030188, BGIOSGA030192, BGIOSGA030194, BGIOSGA030200, BGIOSGA030205, BGIOSGA030210, BGIOSGA030213, BGIOSGA030216, BGIOSGA030217, BGIOSGA030221, BGIOSGA030222, BGIOSGA030223, BGIOSGA030226, BGIOSGA030235, BGIOSGA030237, BGIOSGA030238, BGIOSGA030240, BGIOSGA030242, BGIOSGA030248, BGIOSGA030249, BGIOSGA030250,
BGIOSGA030251, BGIOSGA030252, BGIOSGA030255, BGIOSGA030257, BGIOSGA030258, BGIOSGA030259, BGIOSGA030261, BGIOSGA030263, BGIOSGA030267, BGIOSGA030280, BGIOSGA030281, BGIOSGA030286, BGIOSGA030288, BGIOSGA030289, BGIOSGA030291, BGIOSGA030293, BGIOSGA030297, BGIOSGA030302, BGIOSGA030303, BGIOSGA030304, BGIOSGA030315, BGIOSGA030317, BGIOSGA030318, BGIOSGA030328, BGIOSGA030330,
BGIOSGA030331, BGIOSGA030333, BGIOSGA030335, BGIOSGA030346, BGIOSGA030347, BGIOSGA030354, BGIOSGA030356, BGIOSGA030357, BGIOSGA030358, BGIOSGA030359, BGIOSGA030362, BGIOSGA030365, BGIOSGA030366, BGIOSGA030368, BGIOSGA030370, BGIOSGA030372, BGIOSGA030378, BGIOSGA030379, BGIOSGA030383, BGIOSGA030386, BGIOSGA030389, BGIOSGA030390, BGIOSGA030391, BGIOSGA030392, BGIOSGA030398,
BGIOSGA030402, BGIOSGA030407, BGIOSGA030411, BGIOSGA030414, BGIOSGA030416, BGIOSGA030417, BGIOSGA030419, BGIOSGA030424, BGIOSGA030429, BGIOSGA030430, BGIOSGA030431, BGIOSGA030432, BGIOSGA030434, BGIOSGA030435, BGIOSGA030436, BGIOSGA030438, BGIOSGA030439, BGIOSGA030441, BGIOSGA030444, BGIOSGA030445, BGIOSGA030448, BGIOSGA030453, BGIOSGA030455, BGIOSGA030458, BGIOSGA030461,
BGIOSGA030462, BGIOSGA030465, BGIOSGA030466, BGIOSGA030467, BGIOSGA030468, BGIOSGA030472, BGIOSGA030476, BGIOSGA030484, BGIOSGA030489, BGIOSGA030494, BGIOSGA030495, BGIOSGA030496, BGIOSGA030506, BGIOSGA030508, BGIOSGA030513, BGIOSGA030514, BGIOSGA030515, BGIOSGA030517, BGIOSGA030518, BGIOSGA030520, BGIOSGA030523, BGIOSGA030525, BGIOSGA030526, BGIOSGA030528, BGIOSGA030532,
BGIOSGA030533, BGIOSGA030541, BGIOSGA030542, BGIOSGA030543, BGIOSGA030544, BGIOSGA030545, BGIOSGA030546, BGIOSGA030547, BGIOSGA030550, BGIOSGA030552, BGIOSGA030553, BGIOSGA030554, BGIOSGA030557, BGIOSGA030559, BGIOSGA030561, BGIOSGA030568, BGIOSGA030584, BGIOSGA030587, BGIOSGA030588, BGIOSGA030589, BGIOSGA030590, BGIOSGA030593, BGIOSGA030594, BGIOSGA030595, BGIOSGA030596,
BGIOSGA030598, BGIOSGA030600, BGIOSGA030602, BGIOSGA030603, BGIOSGA030605, BGIOSGA030607, BGIOSGA030609, BGIOSGA030610, BGIOSGA030614, BGIOSGA030615, BGIOSGA030617, BGIOSGA030618, BGIOSGA030620, BGIOSGA030621, BGIOSGA030624, BGIOSGA030626, BGIOSGA030627, BGIOSGA030628, BGIOSGA030630, BGIOSGA030631, BGIOSGA030636, BGIOSGA030640, BGIOSGA030641, BGIOSGA030643, BGIOSGA030644,
BGIOSGA030645, BGIOSGA030646, BGIOSGA030649, BGIOSGA030652, BGIOSGA030654, BGIOSGA030655, BGIOSGA030658, BGIOSGA030659, BGIOSGA030660, BGIOSGA030664, BGIOSGA030665, BGIOSGA030667, BGIOSGA030668, BGIOSGA030669, BGIOSGA030670, BGIOSGA030671, BGIOSGA030675, BGIOSGA030677, BGIOSGA030679, BGIOSGA030681, BGIOSGA030685, BGIOSGA030689, BGIOSGA030690, BGIOSGA030692, BGIOSGA030699,
BGIOSGA030700, BGIOSGA030701, BGIOSGA030704, BGIOSGA030706, BGIOSGA030707, BGIOSGA030710, BGIOSGA030715, BGIOSGA030716, BGIOSGA030717, BGIOSGA030718, BGIOSGA030719, BGIOSGA030720, BGIOSGA030721, BGIOSGA030722, BGIOSGA030724, BGIOSGA030727, BGIOSGA030732, BGIOSGA030736, BGIOSGA030738, BGIOSGA030739, BGIOSGA030741, BGIOSGA030742, BGIOSGA030744, BGIOSGA030745, BGIOSGA030747,
BGIOSGA030749, BGIOSGA030750, BGIOSGA030754, BGIOSGA030757, BGIOSGA030758, BGIOSGA030764, BGIOSGA030766, BGIOSGA030767, BGIOSGA030768, BGIOSGA030770, BGIOSGA030772, BGIOSGA030776, BGIOSGA030779, BGIOSGA030780, BGIOSGA030782, BGIOSGA030783, BGIOSGA030784, BGIOSGA030785, BGIOSGA030790, BGIOSGA030794, BGIOSGA030795, BGIOSGA030800, BGIOSGA030801, BGIOSGA030802, BGIOSGA030803,
BGIOSGA030804, BGIOSGA030806, BGIOSGA030809, BGIOSGA030810, BGIOSGA030811, BGIOSGA030814, BGIOSGA030816, BGIOSGA030818, BGIOSGA030822, BGIOSGA030823, BGIOSGA030827, BGIOSGA030830, BGIOSGA030831, BGIOSGA030833, BGIOSGA030835, BGIOSGA030837, BGIOSGA030838, BGIOSGA030839, BGIOSGA030843, BGIOSGA030844, BGIOSGA030847, BGIOSGA030848, BGIOSGA030849, BGIOSGA030852, BGIOSGA030853,
BGIOSGA030854, BGIOSGA030858, BGIOSGA030862, BGIOSGA030863, BGIOSGA030864, BGIOSGA030865, BGIOSGA030867, BGIOSGA030869, BGIOSGA030870, BGIOSGA030872, BGIOSGA030878, BGIOSGA030880, BGIOSGA030881, BGIOSGA030882, BGIOSGA030883, BGIOSGA030884, BGIOSGA030890, BGIOSGA030891, BGIOSGA030893, BGIOSGA030894, BGIOSGA030895, BGIOSGA030898, BGIOSGA030899, BGIOSGA030900, BGIOSGA030901,
BGIOSGA030907, BGIOSGA030909, BGIOSGA030913, BGIOSGA030916, BGIOSGA030921, BGIOSGA030924, BGIOSGA030925, BGIOSGA030926, BGIOSGA030929, BGIOSGA030932, BGIOSGA030934, BGIOSGA030935, BGIOSGA030939, BGIOSGA030940, BGIOSGA030941, BGIOSGA030950, BGIOSGA030955, BGIOSGA030958, BGIOSGA030959, BGIOSGA030961, BGIOSGA030963, BGIOSGA030964, BGIOSGA030965, BGIOSGA030966, BGIOSGA030969,
BGIOSGA030970, BGIOSGA030971, BGIOSGA030972, BGIOSGA030973, BGIOSGA030974, BGIOSGA030975, BGIOSGA030976, BGIOSGA030977, BGIOSGA030978, BGIOSGA030979, BGIOSGA030983, BGIOSGA030988, BGIOSGA030999, BGIOSGA031001, BGIOSGA031003, BGIOSGA031004, BGIOSGA031008, BGIOSGA031009, BGIOSGA031010, BGIOSGA031013, BGIOSGA031014, BGIOSGA031015, BGIOSGA031017, BGIOSGA031019, BGIOSGA031020,
BGIOSGA031022, BGIOSGA031024, BGIOSGA031025, BGIOSGA031027, BGIOSGA031029, BGIOSGA031030, BGIOSGA031031, BGIOSGA031034, BGIOSGA031035, BGIOSGA031036, BGIOSGA031037, BGIOSGA031038, BGIOSGA031042, BGIOSGA031047, BGIOSGA031048, BGIOSGA031049, BGIOSGA031050, BGIOSGA031054, BGIOSGA031055, BGIOSGA031056, BGIOSGA031057, BGIOSGA031058, BGIOSGA031059, BGIOSGA031060, BGIOSGA031064,
BGIOSGA031066, BGIOSGA031067, BGIOSGA031071, BGIOSGA031072, BGIOSGA031074, BGIOSGA031077, BGIOSGA031081, BGIOSGA031082, BGIOSGA031083, BGIOSGA031086, BGIOSGA031087, BGIOSGA031088, BGIOSGA031090, BGIOSGA031091, BGIOSGA031093, BGIOSGA031095, BGIOSGA031096, BGIOSGA031097, BGIOSGA031100, BGIOSGA031105, BGIOSGA031106, BGIOSGA031107, BGIOSGA031108, BGIOSGA031109, BGIOSGA031113,
BGIOSGA031118, BGIOSGA031120, BGIOSGA031122, BGIOSGA031124, BGIOSGA031125, BGIOSGA031127, BGIOSGA031128, BGIOSGA031130, BGIOSGA031132, BGIOSGA031133, BGIOSGA031135, BGIOSGA031136, BGIOSGA031141, BGIOSGA031142, BGIOSGA031143, BGIOSGA031145, BGIOSGA031147, BGIOSGA031148, BGIOSGA031151, BGIOSGA031152, BGIOSGA031153, BGIOSGA031154, BGIOSGA031155, BGIOSGA031156, BGIOSGA031158,
BGIOSGA031162, BGIOSGA031163, BGIOSGA031164, BGIOSGA031166, BGIOSGA031168, BGIOSGA031169, BGIOSGA031170, BGIOSGA031172, BGIOSGA031173, BGIOSGA031174, BGIOSGA031175, BGIOSGA031176, BGIOSGA031177, BGIOSGA031178, BGIOSGA031181, BGIOSGA031182, BGIOSGA031184, BGIOSGA031186, BGIOSGA031187, BGIOSGA031189, BGIOSGA031196, BGIOSGA031204, BGIOSGA031206, BGIOSGA031207, BGIOSGA031209,
BGIOSGA031210, BGIOSGA031214, BGIOSGA031221, BGIOSGA031222, BGIOSGA031227, BGIOSGA031232, BGIOSGA031233, BGIOSGA031234, BGIOSGA031239, BGIOSGA031241, BGIOSGA031242, BGIOSGA031243, BGIOSGA031244, BGIOSGA031245, BGIOSGA031249, BGIOSGA031250, BGIOSGA031252, BGIOSGA031254, BGIOSGA031257, BGIOSGA031261, BGIOSGA031263, BGIOSGA031265, BGIOSGA031268, BGIOSGA031269, BGIOSGA031270,
BGIOSGA031273, BGIOSGA031276, BGIOSGA031277, BGIOSGA031281, BGIOSGA031282, BGIOSGA031289, BGIOSGA031290, BGIOSGA031297, BGIOSGA031298, BGIOSGA031299, BGIOSGA031301, BGIOSGA031303, BGIOSGA031305, BGIOSGA031308, BGIOSGA031309, BGIOSGA031320, BGIOSGA031323, BGIOSGA031327, BGIOSGA031328, BGIOSGA031331, BGIOSGA031333, BGIOSGA031334, BGIOSGA031335, BGIOSGA031337, BGIOSGA031341,
BGIOSGA031343, BGIOSGA031345, BGIOSGA031347, BGIOSGA031351, BGIOSGA031352, BGIOSGA031356, BGIOSGA031363, BGIOSGA031365, BGIOSGA031367, BGIOSGA031368, BGIOSGA031373, BGIOSGA031374, BGIOSGA031375, BGIOSGA031376, BGIOSGA031381, BGIOSGA031384, BGIOSGA031386, BGIOSGA031387, BGIOSGA031388, BGIOSGA031389, BGIOSGA031390, BGIOSGA031392, BGIOSGA031395, BGIOSGA031396, BGIOSGA031397,
BGIOSGA031398, BGIOSGA031399, BGIOSGA031402, BGIOSGA031404, BGIOSGA031406, BGIOSGA031408, BGIOSGA031409, BGIOSGA031411, BGIOSGA031423, BGIOSGA031424, BGIOSGA031425, BGIOSGA031426, BGIOSGA031431, BGIOSGA031432, BGIOSGA031434, BGIOSGA031438, BGIOSGA031439, BGIOSGA031440, BGIOSGA031443, BGIOSGA031444, BGIOSGA031449, BGIOSGA031451, BGIOSGA031457, BGIOSGA031458, BGIOSGA031459,
BGIOSGA031461, BGIOSGA031473, BGIOSGA031475, BGIOSGA031477, BGIOSGA031480, BGIOSGA031482, BGIOSGA031483, BGIOSGA031487, BGIOSGA031490, BGIOSGA031492, BGIOSGA031494, BGIOSGA031497, BGIOSGA031498, BGIOSGA031500, BGIOSGA031506, BGIOSGA031507, BGIOSGA031513, BGIOSGA031518, BGIOSGA031522, BGIOSGA031524, BGIOSGA031526, BGIOSGA031527, BGIOSGA031530, BGIOSGA031533, BGIOSGA031534,
BGIOSGA031537, BGIOSGA031538, BGIOSGA031542, BGIOSGA031544, BGIOSGA031545, BGIOSGA031548, BGIOSGA031549, BGIOSGA031551, BGIOSGA031552, BGIOSGA031554, BGIOSGA031555, BGIOSGA031556, BGIOSGA031558, BGIOSGA031559, BGIOSGA031561, BGIOSGA031564, BGIOSGA031568, BGIOSGA031569, BGIOSGA031570, BGIOSGA031573, BGIOSGA031575, BGIOSGA031576, BGIOSGA031577, BGIOSGA031579, BGIOSGA031581,
BGIOSGA031585, BGIOSGA031589, BGIOSGA031590, BGIOSGA031591, BGIOSGA031592, BGIOSGA031593, BGIOSGA031594, BGIOSGA031595, BGIOSGA031596, BGIOSGA031600, BGIOSGA031603, BGIOSGA031604, BGIOSGA031605, BGIOSGA031608, BGIOSGA031609, BGIOSGA031611, BGIOSGA031612, BGIOSGA031613, BGIOSGA031616, BGIOSGA031617, BGIOSGA031618, BGIOSGA031619, BGIOSGA031620, BGIOSGA031621, BGIOSGA031622,
BGIOSGA031623, BGIOSGA031624, BGIOSGA031626, BGIOSGA031630, BGIOSGA031631, BGIOSGA031633, BGIOSGA031634, BGIOSGA031647, BGIOSGA031649, BGIOSGA031650, BGIOSGA031651, BGIOSGA031655, BGIOSGA031657, BGIOSGA031659, BGIOSGA031660, BGIOSGA031661, BGIOSGA031662, BGIOSGA031664, BGIOSGA031665, BGIOSGA031667, BGIOSGA031669, BGIOSGA031670, BGIOSGA031677, BGIOSGA031678, BGIOSGA031679,
BGIOSGA031680, BGIOSGA031683, BGIOSGA031684, BGIOSGA031687, BGIOSGA031689, BGIOSGA031690, BGIOSGA031691, BGIOSGA031697, BGIOSGA031699, BGIOSGA031700, BGIOSGA031701, BGIOSGA031702, BGIOSGA031703, BGIOSGA031706, BGIOSGA031708, BGIOSGA031716, BGIOSGA031724, BGIOSGA031728, BGIOSGA031729, BGIOSGA031731, BGIOSGA031733, BGIOSGA031734, BGIOSGA031735, BGIOSGA031737, BGIOSGA031745,
BGIOSGA031746, BGIOSGA031748, BGIOSGA031752, BGIOSGA031755, BGIOSGA031756, BGIOSGA031758, BGIOSGA031761, BGIOSGA031764, BGIOSGA031766, BGIOSGA031767, BGIOSGA031769, BGIOSGA031770, BGIOSGA031772, BGIOSGA031779, BGIOSGA031780, BGIOSGA031781, BGIOSGA031782, BGIOSGA031789, BGIOSGA031792, BGIOSGA031799, BGIOSGA031816, BGIOSGA031820, BGIOSGA031828, BGIOSGA031829, BGIOSGA031833,
BGIOSGA031834, BGIOSGA031836, BGIOSGA031837, BGIOSGA031840, BGIOSGA031841, BGIOSGA031846, BGIOSGA031849, BGIOSGA031850, BGIOSGA031851, BGIOSGA031852, BGIOSGA031857, BGIOSGA031862, BGIOSGA031863, BGIOSGA031865, BGIOSGA031867, BGIOSGA031868, BGIOSGA031871, BGIOSGA031873, BGIOSGA031877, BGIOSGA031878, BGIOSGA031881, BGIOSGA031882, BGIOSGA031883, BGIOSGA031884, BGIOSGA031885,
BGIOSGA031887, BGIOSGA031888, BGIOSGA031891, BGIOSGA031892, BGIOSGA031897, BGIOSGA031898, BGIOSGA031899, BGIOSGA031901, BGIOSGA031904, BGIOSGA031905, BGIOSGA031906, BGIOSGA031910, BGIOSGA031913, BGIOSGA031915, BGIOSGA031916, BGIOSGA031918, BGIOSGA031923, BGIOSGA031926, BGIOSGA031928, BGIOSGA031931, BGIOSGA031934, BGIOSGA031935, BGIOSGA031938, BGIOSGA031939, BGIOSGA031940,
BGIOSGA031942, BGIOSGA031943, BGIOSGA031944, BGIOSGA031945, BGIOSGA031946, BGIOSGA031956, BGIOSGA031959, BGIOSGA031961, BGIOSGA031963, BGIOSGA031965, BGIOSGA031967, BGIOSGA031968, BGIOSGA031969, BGIOSGA031971, BGIOSGA031972, BGIOSGA031973, BGIOSGA031974, BGIOSGA031975, BGIOSGA031979, BGIOSGA031982, BGIOSGA031983, BGIOSGA031986, BGIOSGA031987, BGIOSGA031988, BGIOSGA031990,
BGIOSGA031992, BGIOSGA031994, BGIOSGA031995, BGIOSGA031996, BGIOSGA031997, BGIOSGA031998, BGIOSGA031999, BGIOSGA032000, BGIOSGA032001, BGIOSGA032002, BGIOSGA032003, BGIOSGA032004, BGIOSGA032010, BGIOSGA032011, BGIOSGA032012, BGIOSGA032013, BGIOSGA032014, BGIOSGA032021, BGIOSGA032029, BGIOSGA032030, BGIOSGA032032, BGIOSGA032036, BGIOSGA032037, BGIOSGA032042, BGIOSGA032043,
BGIOSGA032046, BGIOSGA032048, BGIOSGA032049, BGIOSGA032052, BGIOSGA032059, BGIOSGA032060, BGIOSGA032061, BGIOSGA032062, BGIOSGA032063, BGIOSGA032065, BGIOSGA032066, BGIOSGA032073, BGIOSGA032074, BGIOSGA032076, BGIOSGA032082, BGIOSGA032083, BGIOSGA032084, BGIOSGA032085, BGIOSGA032087, BGIOSGA032091, BGIOSGA032095, BGIOSGA032098, BGIOSGA032101, BGIOSGA032104, BGIOSGA032105,
BGIOSGA032106, BGIOSGA032109, BGIOSGA032110, BGIOSGA032113, BGIOSGA032115, BGIOSGA032117, BGIOSGA032118, BGIOSGA032122, BGIOSGA032130, BGIOSGA032135, BGIOSGA032138, BGIOSGA032141, BGIOSGA032142, BGIOSGA032143, BGIOSGA032146, BGIOSGA032149, BGIOSGA032152, BGIOSGA032153, BGIOSGA032158, BGIOSGA032160, BGIOSGA032161, BGIOSGA032164, BGIOSGA032165, BGIOSGA032169, BGIOSGA032179,
BGIOSGA032183, BGIOSGA032188, BGIOSGA032193, BGIOSGA032196, BGIOSGA032204, BGIOSGA032205, BGIOSGA032207, BGIOSGA032209, BGIOSGA032211, BGIOSGA032212, BGIOSGA032219, BGIOSGA032220, BGIOSGA032223, BGIOSGA032226, BGIOSGA032231, BGIOSGA032236, BGIOSGA032243, BGIOSGA032247, BGIOSGA032252, BGIOSGA032254, BGIOSGA032256, BGIOSGA032257, BGIOSGA032260, BGIOSGA032262, BGIOSGA032263,
BGIOSGA032270, BGIOSGA032271, BGIOSGA032272, BGIOSGA032275, BGIOSGA032276, BGIOSGA032277, BGIOSGA032278, BGIOSGA032281, BGIOSGA032282, BGIOSGA032284, BGIOSGA032286, BGIOSGA032287, BGIOSGA032289, BGIOSGA032292, BGIOSGA032293, BGIOSGA032294, BGIOSGA032295, BGIOSGA032296, BGIOSGA032299, BGIOSGA032300, BGIOSGA032303, BGIOSGA032304, BGIOSGA032313, BGIOSGA032314, BGIOSGA032315,
BGIOSGA032317, BGIOSGA032319, BGIOSGA032321, BGIOSGA032330, BGIOSGA032331, BGIOSGA032340, BGIOSGA032341, BGIOSGA032353, BGIOSGA032354, BGIOSGA032357, BGIOSGA032359, BGIOSGA032360, BGIOSGA032370, BGIOSGA032371, BGIOSGA032373, BGIOSGA032377, BGIOSGA032378, BGIOSGA032380, BGIOSGA032381, BGIOSGA032385, BGIOSGA032386, BGIOSGA032387, BGIOSGA032389, BGIOSGA032397, BGIOSGA032403,
BGIOSGA032405, BGIOSGA032408, BGIOSGA032411, BGIOSGA032412, BGIOSGA032413, BGIOSGA032425, BGIOSGA032428, BGIOSGA032436, BGIOSGA032437, BGIOSGA032441, BGIOSGA032442, BGIOSGA032444, BGIOSGA032448, BGIOSGA032449, BGIOSGA032450, BGIOSGA032453, BGIOSGA032454, BGIOSGA032455, BGIOSGA032457, BGIOSGA032460, BGIOSGA032461, BGIOSGA032462, BGIOSGA032464, BGIOSGA032465, BGIOSGA032468,
BGIOSGA032469, BGIOSGA032472, BGIOSGA032484, BGIOSGA032496, BGIOSGA032498, BGIOSGA032499, BGIOSGA032501, BGIOSGA032502, BGIOSGA032507, BGIOSGA032511, BGIOSGA032512, BGIOSGA032515, BGIOSGA032517, BGIOSGA032518, BGIOSGA032522, BGIOSGA032529, BGIOSGA032530, BGIOSGA032534, BGIOSGA032535, BGIOSGA032536, BGIOSGA032539, BGIOSGA032543, BGIOSGA032545, BGIOSGA032546, BGIOSGA032547,
BGIOSGA032549, BGIOSGA032551, BGIOSGA032552, BGIOSGA032553, BGIOSGA032555, BGIOSGA032557, BGIOSGA032558, BGIOSGA032560, BGIOSGA032562, BGIOSGA032567, BGIOSGA032571, BGIOSGA032573, BGIOSGA032584, BGIOSGA032585, BGIOSGA032587, BGIOSGA032588, BGIOSGA032589, BGIOSGA032590, BGIOSGA032592, BGIOSGA032594, BGIOSGA032595, BGIOSGA032597, BGIOSGA032598, BGIOSGA032607, BGIOSGA032613,
BGIOSGA032614, BGIOSGA032615, BGIOSGA032619, BGIOSGA032620, BGIOSGA032621, BGIOSGA032624, BGIOSGA032626, BGIOSGA032629, BGIOSGA032634, BGIOSGA032635, BGIOSGA032638, BGIOSGA032640, BGIOSGA032642, BGIOSGA032643, BGIOSGA032646, BGIOSGA032649, BGIOSGA032656, BGIOSGA032657, BGIOSGA032661, BGIOSGA032665, BGIOSGA032666, BGIOSGA032668, BGIOSGA032670, BGIOSGA032672, BGIOSGA032674,
BGIOSGA032676, BGIOSGA032679, BGIOSGA032682, BGIOSGA032683, BGIOSGA032684, BGIOSGA032685, BGIOSGA032690, BGIOSGA032691, BGIOSGA032692, BGIOSGA032695, BGIOSGA032696, BGIOSGA032697, BGIOSGA032702, BGIOSGA032703, BGIOSGA032704, BGIOSGA032709, BGIOSGA032727, BGIOSGA032729, BGIOSGA032730, BGIOSGA032735, BGIOSGA032738, BGIOSGA032742, BGIOSGA032744, BGIOSGA032745, BGIOSGA032746,
BGIOSGA032750, BGIOSGA032759, BGIOSGA032760, BGIOSGA032762, BGIOSGA032767, BGIOSGA032773, BGIOSGA032778, BGIOSGA032782, BGIOSGA032789, BGIOSGA032790, BGIOSGA032792, BGIOSGA032795, BGIOSGA032797, BGIOSGA032798, BGIOSGA032802, BGIOSGA032803, BGIOSGA032810, BGIOSGA032811, BGIOSGA032813, BGIOSGA032814, BGIOSGA032815, BGIOSGA032817, BGIOSGA032819, BGIOSGA032820, BGIOSGA032822,
BGIOSGA032823, BGIOSGA032824, BGIOSGA032825, BGIOSGA032826, BGIOSGA032827, BGIOSGA032829, BGIOSGA032830, BGIOSGA032831, BGIOSGA032833, BGIOSGA032836, BGIOSGA032838, BGIOSGA032849, BGIOSGA032850, BGIOSGA032854, BGIOSGA032856, BGIOSGA032857, BGIOSGA032869, BGIOSGA032870, BGIOSGA032871, BGIOSGA032872, BGIOSGA032873, BGIOSGA032875, BGIOSGA032877, BGIOSGA032879, BGIOSGA032880,
BGIOSGA032882, BGIOSGA032883, BGIOSGA032884, BGIOSGA032885, BGIOSGA032888, BGIOSGA032889, BGIOSGA032890, BGIOSGA032893, BGIOSGA032895, BGIOSGA032897, BGIOSGA032899, BGIOSGA032900, BGIOSGA032902, BGIOSGA032904, BGIOSGA032906, BGIOSGA032907, BGIOSGA032908, BGIOSGA032910, BGIOSGA032912, BGIOSGA032925, BGIOSGA032930, BGIOSGA032931, BGIOSGA032934, BGIOSGA032935, BGIOSGA032939,
BGIOSGA032944, BGIOSGA032947, BGIOSGA032948, BGIOSGA032949, BGIOSGA032955, BGIOSGA032959, BGIOSGA032960, BGIOSGA032961, BGIOSGA032966, BGIOSGA032969, BGIOSGA032970, BGIOSGA032971, BGIOSGA032974, BGIOSGA032977, BGIOSGA032980, BGIOSGA032981, BGIOSGA032983, BGIOSGA032985, BGIOSGA032986, BGIOSGA032987, BGIOSGA032989, BGIOSGA032997, BGIOSGA032999, BGIOSGA033000, BGIOSGA033003,
BGIOSGA033007, BGIOSGA033010, BGIOSGA033011, BGIOSGA033014, BGIOSGA033017, BGIOSGA033018, BGIOSGA033020, BGIOSGA033021, BGIOSGA033025, BGIOSGA033026, BGIOSGA033027, BGIOSGA033029, BGIOSGA033030, BGIOSGA033031, BGIOSGA033032, BGIOSGA033033, BGIOSGA033034, BGIOSGA033036, BGIOSGA033040, BGIOSGA033043, BGIOSGA033044, BGIOSGA033045, BGIOSGA033046, BGIOSGA033047, BGIOSGA033048,
BGIOSGA033052, BGIOSGA033055, BGIOSGA033058, BGIOSGA033062, BGIOSGA033068, BGIOSGA033072, BGIOSGA033073, BGIOSGA033074, BGIOSGA033075, BGIOSGA033076, BGIOSGA033077, BGIOSGA033083, BGIOSGA033085, BGIOSGA033086, BGIOSGA033087, BGIOSGA033088, BGIOSGA033089, BGIOSGA033090, BGIOSGA033093, BGIOSGA033094, BGIOSGA033095, BGIOSGA033099, BGIOSGA033101, BGIOSGA033102, BGIOSGA033104,
BGIOSGA033105, BGIOSGA033106, BGIOSGA033111, BGIOSGA033114, BGIOSGA033116, BGIOSGA033117, BGIOSGA033118, BGIOSGA033121, BGIOSGA033123, BGIOSGA033127, BGIOSGA033128, BGIOSGA033133, BGIOSGA033134, BGIOSGA033135, BGIOSGA033137, BGIOSGA033141, BGIOSGA033143, BGIOSGA033144, BGIOSGA033146, BGIOSGA033149, BGIOSGA033156, BGIOSGA033157, BGIOSGA033158, BGIOSGA033160, BGIOSGA033162,
BGIOSGA033163, BGIOSGA033164, BGIOSGA033165, BGIOSGA033166, BGIOSGA033168, BGIOSGA033171, BGIOSGA033174, BGIOSGA033178, BGIOSGA033179, BGIOSGA033181, BGIOSGA033182, BGIOSGA033186, BGIOSGA033187, BGIOSGA033188, BGIOSGA033189, BGIOSGA033193, BGIOSGA033195, BGIOSGA033196, BGIOSGA033197, BGIOSGA033199, BGIOSGA033200, BGIOSGA033203, BGIOSGA033204, BGIOSGA033209, BGIOSGA033210,
BGIOSGA033214, BGIOSGA033215, BGIOSGA033216, BGIOSGA033217, BGIOSGA033219, BGIOSGA033220, BGIOSGA033222, BGIOSGA033224, BGIOSGA033225, BGIOSGA033226, BGIOSGA033228, BGIOSGA033230, BGIOSGA033232, BGIOSGA033233, BGIOSGA033234, BGIOSGA033235, BGIOSGA033237, BGIOSGA033239, BGIOSGA033240, BGIOSGA033241, BGIOSGA033247, BGIOSGA033248, BGIOSGA033249, BGIOSGA033250, BGIOSGA033251,
BGIOSGA033252, BGIOSGA033255, BGIOSGA033256, BGIOSGA033257, BGIOSGA033258, BGIOSGA033261, BGIOSGA033265, BGIOSGA033266, BGIOSGA033267, BGIOSGA033270, BGIOSGA033271, BGIOSGA033273, BGIOSGA033274, BGIOSGA033276, BGIOSGA033277, BGIOSGA033279, BGIOSGA033280, BGIOSGA033283, BGIOSGA033284, BGIOSGA033285, BGIOSGA033288, BGIOSGA033290, BGIOSGA033291, BGIOSGA033293, BGIOSGA033296,
BGIOSGA033298, BGIOSGA033299, BGIOSGA033301, BGIOSGA033302, BGIOSGA033303, BGIOSGA033305, BGIOSGA033308, BGIOSGA033309, BGIOSGA033310, BGIOSGA033311, BGIOSGA033340, BGIOSGA033346, BGIOSGA033348, BGIOSGA033350, BGIOSGA033352, BGIOSGA033353, BGIOSGA033354, BGIOSGA033355, BGIOSGA033356, BGIOSGA033357, BGIOSGA033358, BGIOSGA033359, BGIOSGA033360, BGIOSGA033362, BGIOSGA033363,
BGIOSGA033365, BGIOSGA033370, BGIOSGA033374, BGIOSGA033377, BGIOSGA033386, BGIOSGA033387, BGIOSGA033388, BGIOSGA033392, BGIOSGA033394, BGIOSGA033395, BGIOSGA033396, BGIOSGA033399, BGIOSGA033400, BGIOSGA033401, BGIOSGA033402, BGIOSGA033403, BGIOSGA033407, BGIOSGA033409, BGIOSGA033410, BGIOSGA033411, BGIOSGA033414, BGIOSGA033415, BGIOSGA033417, BGIOSGA033418, BGIOSGA033419,
BGIOSGA033420, BGIOSGA033421, BGIOSGA033422, BGIOSGA033423, BGIOSGA033425, BGIOSGA033426, BGIOSGA033427, BGIOSGA033431, BGIOSGA033432, BGIOSGA033434, BGIOSGA033436, BGIOSGA033437, BGIOSGA033438, BGIOSGA033440, BGIOSGA033445, BGIOSGA033448, BGIOSGA033449, BGIOSGA033451, BGIOSGA033452, BGIOSGA033453, BGIOSGA033454, BGIOSGA033455, BGIOSGA033456, BGIOSGA033457, BGIOSGA033459,
BGIOSGA033460, BGIOSGA033461, BGIOSGA033464, BGIOSGA033465, BGIOSGA033466, BGIOSGA033467, BGIOSGA033468, BGIOSGA033469, BGIOSGA033471, BGIOSGA033473, BGIOSGA033478, BGIOSGA033479, BGIOSGA033480, BGIOSGA033482, BGIOSGA033483, BGIOSGA033485, BGIOSGA033486, BGIOSGA033489, BGIOSGA033490, BGIOSGA033492, BGIOSGA033493, BGIOSGA033495, BGIOSGA033496, BGIOSGA033500, BGIOSGA033509,
BGIOSGA033514, BGIOSGA033516, BGIOSGA033518, BGIOSGA033521, BGIOSGA033529, BGIOSGA033530, BGIOSGA033535, BGIOSGA033554, BGIOSGA033560, BGIOSGA033561, BGIOSGA033563, BGIOSGA033568, BGIOSGA033571, BGIOSGA033572, BGIOSGA033573, BGIOSGA033581, BGIOSGA033594, BGIOSGA033596, BGIOSGA033600, BGIOSGA033602, BGIOSGA033603, BGIOSGA033608, BGIOSGA033609, BGIOSGA033611, BGIOSGA033612,
BGIOSGA033613, BGIOSGA033614, BGIOSGA033615, BGIOSGA033616, BGIOSGA033626, BGIOSGA033627, BGIOSGA033633, BGIOSGA033634, BGIOSGA033643, BGIOSGA033644, BGIOSGA033645, BGIOSGA033647, BGIOSGA033653, BGIOSGA033654, BGIOSGA033656, BGIOSGA033659, BGIOSGA033661, BGIOSGA033662, BGIOSGA033663, BGIOSGA033668, BGIOSGA033671, BGIOSGA033673, BGIOSGA033679, BGIOSGA033680, BGIOSGA033686,
BGIOSGA033688, BGIOSGA033701, BGIOSGA033704, BGIOSGA033705, BGIOSGA033706, BGIOSGA033707, BGIOSGA033710, BGIOSGA033711, BGIOSGA033712, BGIOSGA033713, BGIOSGA033719, BGIOSGA033721, BGIOSGA033723, BGIOSGA033726, BGIOSGA033729, BGIOSGA033730, BGIOSGA033732, BGIOSGA033733, BGIOSGA033734, BGIOSGA033740, BGIOSGA033741, BGIOSGA033743, BGIOSGA033746, BGIOSGA033747, BGIOSGA033749,
BGIOSGA033750, BGIOSGA033751, BGIOSGA033755, BGIOSGA033759, BGIOSGA033763, BGIOSGA033765, BGIOSGA033768, BGIOSGA033769, BGIOSGA033770, BGIOSGA033771, BGIOSGA033772, BGIOSGA033775, BGIOSGA033786, BGIOSGA033788, BGIOSGA033796, BGIOSGA033798, BGIOSGA033800, BGIOSGA033801, BGIOSGA033802, BGIOSGA033805, BGIOSGA033806, BGIOSGA033811, BGIOSGA033814, BGIOSGA033820, BGIOSGA033821,
BGIOSGA033822, BGIOSGA033824, BGIOSGA033825, BGIOSGA033826, BGIOSGA033828, BGIOSGA033829, BGIOSGA033832, BGIOSGA033834, BGIOSGA033838, BGIOSGA033840, BGIOSGA033842, BGIOSGA033843, BGIOSGA033846, BGIOSGA033847, BGIOSGA033848, BGIOSGA033851, BGIOSGA033852, BGIOSGA033853, BGIOSGA033857, BGIOSGA033858, BGIOSGA033861, BGIOSGA033864, BGIOSGA033867, BGIOSGA033870, BGIOSGA033872,
BGIOSGA033874, BGIOSGA033875, BGIOSGA033877, BGIOSGA033878, BGIOSGA033882, BGIOSGA033883, BGIOSGA033884, BGIOSGA033885, BGIOSGA033888, BGIOSGA033891, BGIOSGA033892, BGIOSGA033893, BGIOSGA033896, BGIOSGA033898, BGIOSGA033901, BGIOSGA033903, BGIOSGA033906, BGIOSGA033907, BGIOSGA033910, BGIOSGA033914, BGIOSGA033915, BGIOSGA033916, BGIOSGA033926, BGIOSGA033928, BGIOSGA033933,
BGIOSGA033934, BGIOSGA033935, BGIOSGA033936, BGIOSGA033937, BGIOSGA033942, BGIOSGA033955, BGIOSGA033957, BGIOSGA033959, BGIOSGA033960, BGIOSGA033962, BGIOSGA033976, BGIOSGA033978, BGIOSGA033979, BGIOSGA033980, BGIOSGA033981, BGIOSGA033982, BGIOSGA033987, BGIOSGA033988, BGIOSGA033990, BGIOSGA033992, BGIOSGA033994, BGIOSGA033995, BGIOSGA034002, BGIOSGA034006, BGIOSGA034016,
BGIOSGA034017, BGIOSGA034022, BGIOSGA034024, BGIOSGA034025, BGIOSGA034031, BGIOSGA034035, BGIOSGA034039, BGIOSGA034042, BGIOSGA034043, BGIOSGA034044, BGIOSGA034046, BGIOSGA034047, BGIOSGA034048, BGIOSGA034049, BGIOSGA034051, BGIOSGA034053, BGIOSGA034056, BGIOSGA034065, BGIOSGA034067, BGIOSGA034068, BGIOSGA034069, BGIOSGA034072, BGIOSGA034081, BGIOSGA034082, BGIOSGA034087,
BGIOSGA034091, BGIOSGA034092, BGIOSGA034093, BGIOSGA034098, BGIOSGA034099, BGIOSGA034107, BGIOSGA034108, BGIOSGA034112, BGIOSGA034113, BGIOSGA034120, BGIOSGA034131, BGIOSGA034142, BGIOSGA034143, BGIOSGA034146, BGIOSGA034148, BGIOSGA034154, BGIOSGA034164, BGIOSGA034165, BGIOSGA034171, BGIOSGA034174, BGIOSGA034177, BGIOSGA034178, BGIOSGA034179, BGIOSGA034180, BGIOSGA034181,
BGIOSGA034182, BGIOSGA034189, BGIOSGA034192, BGIOSGA034193, BGIOSGA034195, BGIOSGA034201, BGIOSGA034204, BGIOSGA034205, BGIOSGA034211, BGIOSGA034214, BGIOSGA034215, BGIOSGA034216, BGIOSGA034217, BGIOSGA034218, BGIOSGA034220, BGIOSGA034222, BGIOSGA034226, BGIOSGA034227, BGIOSGA034229, BGIOSGA034231, BGIOSGA034232, BGIOSGA034235, BGIOSGA034236, BGIOSGA034240, BGIOSGA034241,
BGIOSGA034246, BGIOSGA034250, BGIOSGA034255, BGIOSGA034260, BGIOSGA034265, BGIOSGA034266, BGIOSGA034267, BGIOSGA034270, BGIOSGA034274, BGIOSGA034278, BGIOSGA034279, BGIOSGA034281, BGIOSGA034282, BGIOSGA034283, BGIOSGA034284, BGIOSGA034286, BGIOSGA034291, BGIOSGA034292, BGIOSGA034293, BGIOSGA034295, BGIOSGA034311, BGIOSGA034314, BGIOSGA034315, BGIOSGA034316, BGIOSGA034321

Regulon: BGIOSGA014134 targets
